(R)-pantothenate biosynthesis in Puia dinghuensis

Class: Cofactor biosynthesis. Proteins placed by automatic annotation (unreviewed entries).

Sub-pathway: (R)-pantoate from 3-methyl-2-oxobutanoate
Step 1 of 2: 3-methyl-2-oxobutanoate hydroxymethyltransferase (EC 2.1.2.11). Genes: panB (GCM10011511_02810, A0A8J2U761)
  (6R)-5,10-methylene-5,6,7,8-tetrahydrofolate + 3-methyl-2-oxobutanoate + H2O = 2-dehydropantoate + (6S)-5,6,7,8-tetrahydrofolate [RHEA:11824]

Sub-pathway: beta-alanine from L-aspartate
Step 1 of 1: aspartate 1-decarboxylase (EC 4.1.1.11). Genes: panD (GCM10011511_19940, A0A8J2UC05)
  L-aspartate + H(+) = beta-alanine + CO2 [RHEA:19497]

Sub-pathway: (R)-pantothenate from (R)-pantoate and beta-alanine
Step 1 of 1: pantoate--beta-alanine ligase (AMP-forming) (EC 6.3.2.1). Genes: panC (GCM10011511_19930, A0A8J2UC46)
  (R)-pantoate + beta-alanine + ATP = (R)-pantothenate + AMP + diphosphate + H(+) [RHEA:10912]
